Toll-like receptor signaling pathway - Silene latifolia (white campion)
KEGG pathway slaf04620
Organism: Silene latifolia (white campion) (Eukaryotes > Plants > Eudicots > Pink family)
The steps and any description are KEGG's general ones. This genome's genes are matched to them by orthology.
Only part of this genome's gene assignments is listed here.
Class: Organismal Systems > Immune system

Specific families of pattern recognition receptors are responsible for detecting microbial pathogens and generating innate immune responses. Toll-like receptors (TLRs) are membrane-bound receptors identified as homologs of Toll in Drosophila. Mammalian TLRs are expressed on innate immune cells, such as macrophages and dendritic cells, and respond to the membrane components of Gram-positive or Gram-negative bacteria. Pathogen recognition by TLRs provokes rapid activation of innate immunity by inducing production of proinflammatory cytokines and upregulation of costimulatory molecules. TLR signaling pathways are separated into two groups: a MyD88-dependent pathway that leads to the production of proinflammatory cytokines with quick activation of NF-{kappa}B and MAPK, and a MyD88-independent pathway associated with the induction of IFN-beta and IFN-inducible genes, and maturation of dendritic cells with slow activation of NF-{kappa}B and MAPK.

Genes:
  141611020: mitogen-activated protein kinase 1/3 [K04371; EC 2.7.11.24]
  141643344: rac-like GTP-binding protein RHO1 [K04392]
  141642750: putative BPI/LBP family protein At1g04970 [K05399]
  141657000: putative BPI/LBP family protein At1g04970 [K05399]
